L-proline degradation into L-glutamate in Candidatus Pantoea varia

Class: Amino-acid degradation. Proteins placed by automatic annotation (unreviewed entries).

Sub-pathway: L-glutamate from L-proline
Step 2 of 2: L-glutamate gamma-semialdehyde dehydrogenase (EC 1.2.1.88); proline dehydrogenase (EC 1.5.5.2). Genes: SAMN05428971_0708 (A0A1I4XGB4)
  L-glutamate 5-semialdehyde + NAD(+) + H2O = L-glutamate + NADH + 2 H(+) [RHEA:30235]
  L-proline + a quinone = (S)-1-pyrroline-5-carboxylate + a quinol + H(+) [RHEA:23784]
